DNA damage response > DNA repair polymerase activities > DNA polymerase zeta heterodimer
Arabidopsis thaliana, MapMan bin assignment (PLAZA 5.0)

Identifier: 14.2.6
Parent bin: DNA damage response > DNA repair polymerase activities
Child terms with annotated genes: DNA damage response > DNA repair polymerase activities > DNA polymerase zeta heterodimer > catalytic subunit REV3 (1); DNA damage response > DNA repair polymerase activities > DNA polymerase zeta heterodimer > processivity subunit REV7 (1)

DNA damage response > DNA repair polymerase activities > DNA polymerase zeta heterodimer > catalytic subunit REV3 (1):
- REV3 (recovery protein 3)

DNA damage response > DNA repair polymerase activities > DNA polymerase zeta heterodimer > processivity subunit REV7 (1):
REV7
